One subsystem of EMBL GEMs Microvirga lotononidis WSM3557, a genome-scale metabolic model of Microvirga lotononidis WSM3557: 3 reactions and 3 genes.
The model file names no subsystems; reactions are grouped by the subsystem or pathway that their identifiers have in BiGG, VMH, KEGG or MetaCyc, so a group may be only a fragment of its pathway.

reaction | equation | compartment | EC | gene rule | PMID
HSDx | L-Homoserine + Nicotinamide adenine dinucleotide <-> L-Aspartate 4-semialdehyde + H+ + Nicotinamide adenine dinucleotide - reduced | cytosol | 1.1.1.3 | WP_009491525.1 | -
L-allo-Threonine Aldolase | L-Allo-threonine -> Acetaldehyde + Glycine | cytosol | 4.1.2.5 | WP_009491099.1 or WP_009763372.1 | -
Threonine aldolase | L-Threonine -> Acetaldehyde + Glycine | cytosol | 4.1.2.5 | WP_009491099.1 or WP_009763372.1 | -

Genes: WP_009491525.1, WP_009491099.1, WP_009763372.1

Subsystem: Glycine, serine, alanine, and threonine metabolism